MapMan bin: Cytoskeleton organisation > nuclear dynamics > nuclear movement > myosin-SUN-WIP adaptor (WIT)
Species: Oryza sativa ssp. japonica
Database: MapMan bin assignment (PLAZA 5.0)
Identifier: 20.4.2.2
Parent bin: Cytoskeleton organisation > nuclear dynamics > nuclear movement

Genes assigned to this bin (2):
- LOC107277375 (WPP domain-interacting tail-anchored protein 1)
- LOC4338189 (WPP domain-interacting tail-anchored protein 1)
